One subsystem of EMBL GEMs Bordetella bronchiseptica 253, a genome-scale metabolic model of Bordetella bronchiseptica 253: 9 reactions and 5 genes.
The model file names no subsystems; reactions are grouped by the subsystem or pathway that their identifiers have in BiGG, VMH, KEGG or MetaCyc, so a group may be only a fragment of its pathway.

1. Arginase, EC 3.5.3.1
   L-Arginine + H2O => Urea + L Ornithine  (cytosol)
   Genes: YP_006968660.1

2. Ornithine transaminase, EC 2.6.1.13
   2-Oxoglutarate + L Ornithine => L-Glutamate + L-Glutamate 5-semialdehyde  (cytosol)
   Genes: YP_006968661.1

3. D alanyl aminopeptidase, EC 3.4.13.22
   D-Alanyl-D-alanine + H2O => 2 D-Alanine  (extracellular space)
   Genes: YP_006970737.1

4. Dihydroxy acid dehydratase  2 3 dihydroxy 3 methylpentanoate
   (R)-2,3-Dihydroxy-3-methylpentanoate => H2O + R 2 Oxo 3 methylpentanoate  (cytosol)
   Genes: YP_006967588.1

5. Isoleucine dehydrogenase, EC 1.4.1.20, 1.4.1.9
   H2O + L-Isoleucine + Nicotinamide adenine dinucleotide <=> H+ + Nicotinamide adenine dinucleotide - reduced + Ammonium + R 2 Oxo 3 methylpentanoate  (cytosol)

6. Methylmalonate semialdehyde dehydrogenase  acylating
   Coenzyme A + Nicotinamide adenine dinucleotide + S Methylmalonate semialdehyde => CO2 + Nicotinamide adenine dinucleotide - reduced + Propanoyl-CoA  (cytosol)

7. 5 deoxyribos 5 ylhomocysteinase, EC 4.4.1.21
   H2O + S-Ribosyl-L-homocysteine => L-Homocysteine + D-Ribose  (cytosol)

8. L methionine R oxide reductase  trdrd
   Reduced thioredoxin + L methionine R oxide => H2O + L-Methionine + Oxidized thioredoxin  (cytosol)
   Genes: YP_006970646.1

9. L methionine R oxide  H2O2
   Hydrogen peroxide + L-Methionine => H2O + L methionine R oxide  (cytosol)
   Genes: YP_006970646.1

Genes: YP_006968660.1, YP_006970737.1, YP_006967588.1, YP_006970646.1, YP_006968661.1

Subsystem: Amino acids and related molecules